Pathway: Steroid hormone biosynthesis - Astyanax mexicanus (Mexican tetra)
KEGG pathway amex00140
Organism: Astyanax mexicanus (Mexican tetra) (Eukaryotes > Animals > Fishes > Characiformes)
Derived from the reference map by orthology, which does not show that the pathway is active here.
Class: Metabolism > Lipid metabolism

Steroid hormones derived from cholesterol are a class of biologically active compounds in vertebrates. The cholesterol side-chain cleavage enzyme CYP11A1 catalyzes conversion of cholesterol, a C27 compound, to the first C21 steroid, pregnenolone, which is converted by a bifunctional enzyme complex to the gestagen hormone, progesterone. Pregnenolone and progesterone are the starting materials for the three groups of steroids: C21 steroids of glucocorticoids and mineralocorticoids, C19 steroids of androgens, and C18 steroids of estrogens. (i) Progesterone is converted by hydroxylations at carbons 21 and 11 to corticosterone, which is further modified by hydroxylation and oxydoreduction at carbon 18 to yield aldosterone, a mineralcorticoid. Cortisol, the main glucocorticoid, is formed from 17alpha-hydroxyprogesterone with 11-deoxycortisol as an intermediate. (ii) Male hormone testosterone is formed from pregnenolone by two pathways, delta5 pathway via dehydroepiandrosterone and delta4 pathway via androstenedione. The enzyme CYP17A1 is responsible for the 17,20 lyase and 17alpha-hydroxylase activities in respective pathways. (iii) Female hormones estrone and estradiol are formed from testosterone and 4-androstene-3,17-dione by oxidative removal of the C19 methyl group and subsequent aromatization of ring A. In addition to these three groups, recent studies show that there is another group, termed neurosteroids, synthesized in the brain rather than the peripheral endocrine gland.

Steroid hormone biosynthesis, cholesterol => pregnenolone => progesterone (module M00107, complete in this genome):
1. Cholesterol => 20alpha-Hydroxycholesterol. Cholesterol + Oxygen + 2 H+ + 2 Reduced adrenal ferredoxin <=> 20alpha-Hydroxycholesterol + H2O + 2 Oxidized adrenal ferredoxin (R01454, EC 1.14.15.6). Catalysed by cholesterol monooxygenase (side-chain-cleaving): 103021835.
2. 20alpha-Hydroxycholesterol => 20alpha,22beta-Dihydroxycholesterol. 20alpha-Hydroxycholesterol + Oxygen + 2 Reduced adrenal ferredoxin + 2 H+ <=> 20alpha,22beta-Dihydroxycholesterol + H2O + 2 Oxidized adrenal ferredoxin (R04854, EC 1.14.15.6). Catalysed by cholesterol monooxygenase (side-chain-cleaving): 103021835.
3. From the substrate of step 1: Cholesterol => 22(R)-Hydroxycholesterol. Cholesterol + Oxygen + 2 Reduced adrenal ferredoxin + 2 H+ <=> 22(R)-Hydroxycholesterol + H2O + 2 Oxidized adrenal ferredoxin (R02723, EC 1.14.15.6). Catalysed by cholesterol monooxygenase (side-chain-cleaving): 103021835.
4. 22(R)-Hydroxycholesterol => 20alpha,22beta-Dihydroxycholesterol. 22(R)-Hydroxycholesterol + Oxygen + 2 Reduced adrenal ferredoxin + 2 H+ <=> 20alpha,22beta-Dihydroxycholesterol + H2O + 2 Oxidized adrenal ferredoxin (R04855, EC 1.14.15.6). Catalysed by cholesterol monooxygenase (side-chain-cleaving): 103021835.
5. 20alpha,22beta-Dihydroxycholesterol => Pregnenolone. 20alpha,22beta-Dihydroxycholesterol + Oxygen + 2 Reduced adrenal ferredoxin + 2 H+ <=> 4-Methylpentanal + Pregnenolone + 2 H2O + 2 Oxidized adrenal ferredoxin (R03933, EC 1.14.15.6). Catalysed by cholesterol monooxygenase (side-chain-cleaving): 103021835.
6. Pregnenolone <=> Progesterone. Pregnenolone + NAD+ <=> Progesterone + NADH + H+ (R02216, EC 1.1.1.145, 5.3.3.1). Catalysed by 3beta-hydroxy-Delta5-steroid dehydrogenase / steroid Delta-isomerase: hsd3b1 (103027852).

C19/C18-Steroid hormone biosynthesis, pregnenolone => androstenedione => estrone (module M00110, complete in this genome):
1. Pregnenolone => 17alpha-Hydroxypregnenolone. Pregnenolone + [Reduced NADPH---hemoprotein reductase] + Oxygen <=> 17alpha-Hydroxypregnenolone + [Oxidized NADPH---hemoprotein reductase] + H2O (R03783, EC 1.14.14.19). Catalysed by steroid 17alpha-monooxygenase / 17alpha-hydroxyprogesterone deacetylase: cyp17a1 (103036160), 111194069.
2. 17alpha-Hydroxypregnenolone => Dehydroepiandrosterone. 17alpha-Hydroxypregnenolone + [Reduced NADPH---hemoprotein reductase] + Oxygen <=> Dehydroepiandrosterone + Acetate + [Oxidized NADPH---hemoprotein reductase] + H2O (R08517, EC 1.14.14.32). Catalysed by steroid 17alpha-monooxygenase / 17alpha-hydroxyprogesterone deacetylase: cyp17a1, 111194069.
3. Dehydroepiandrosterone => Androstenedione. Dehydroepiandrosterone + NAD+ <=> Androstenedione + NADH + H+ (R01837, EC 1.1.1.145, 5.3.3.1). Catalysed by 3beta-hydroxy-Delta5-steroid dehydrogenase / steroid Delta-isomerase: hsd3b1.
4. Androstenedione => 19-Hydroxyandrost-4-ene-3,17-dione. Androstenedione + [Reduced NADPH---hemoprotein reductase] + Oxygen <=> 19-Hydroxyandrost-4-ene-3,17-dione + [Oxidized NADPH---hemoprotein reductase] + H2O (R01840, EC 1.14.14.14). Catalysed by aromatase: cyp19a1a (103038449).
5. 19-Hydroxyandrost-4-ene-3,17-dione => 19-Oxoandrost-4-ene-3,17-dione. 19-Hydroxyandrost-4-ene-3,17-dione + [Reduced NADPH---hemoprotein reductase] + Oxygen <=> 19-Oxoandrost-4-ene-3,17-dione + [Oxidized NADPH---hemoprotein reductase] + 2 H2O (R04759, EC 1.14.14.14). Catalysed by aromatase: cyp19a1a.
6. 19-Oxoandrost-4-ene-3,17-dione => Estrone. 19-Oxoandrost-4-ene-3,17-dione + Oxygen + [Reduced NADPH---hemoprotein reductase] <=> Estrone + Formate + [Oxidized NADPH---hemoprotein reductase] + H2O (R02351, EC 1.14.14.14). Catalysed by aromatase: cyp19a1a.

C19-Steroid hormone biosynthesis, pregnenolone => testosterone => dihydrotestosterone (module M00976, complete in this genome):
1. Pregnenolone => 17alpha-Hydroxypregnenolone. Reaction R03783 (cyp17a1, 111194069), as in step 1 of module M00110.
2. 17alpha-Hydroxypregnenolone => Dehydroepiandrosterone. Reaction R08517 (cyp17a1, 111194069), as in step 2 of module M00110.
3. Dehydroepiandrosterone => Androstenedione. Reaction R01837 (hsd3b1), as in step 3 of module M00110.
4. Androstenedione <=> Testosterone. Testosterone + NAD+ <=> Androstenedione + NADH + H+ (R01836, EC 1.1.1.239). Catalysed by 17beta-estradiol 17-dehydrogenase / 3alpha(17beta)-hydroxysteroid dehydrogenase (NAD+): hsd17b2 (103032973); 17beta-estradiol 17-dehydrogenase / 3alpha(17beta)-hydroxysteroid dehydrogenase (NAD+) / 3-oxoacyl-[acyl-carrier protein] reductase alpha subunit: hsd17b8 (103023719). Alternatively: Testosterone + NADP+ <=> Androstenedione + NADPH + H+ (R01838, EC 1.1.1.64). Catalysed by testosterone 17beta-dehydrogenase (NADP+): hsd17b3 (103031519).
5. Testosterone => Dihydrotestosterone. Dihydrotestosterone + NADP+ <=> Testosterone + NADPH + H+ (R02497, EC 1.3.1.22). Catalysed by 3-oxo-5-alpha-steroid 4-dehydrogenase 1: srd5a1 (103038993); 3-oxo-5-alpha-steroid 4-dehydrogenase 2: srd5a2b (103043083), srd5a2a (103036227); 3-oxo-5-alpha-steroid 4-dehydrogenase 3 / polyprenol reductase: srd5a3 (103045498).

C21-Steroid hormone biosynthesis, progesterone => cortisol/cortisone (module M00109, complete in this genome):
1. Progesterone => 17alpha-Hydroxyprogesterone. Progesterone + [Reduced NADPH---hemoprotein reductase] + Oxygen <=> 17alpha-Hydroxyprogesterone + [Oxidized NADPH---hemoprotein reductase] + H2O (R02211, EC 1.14.14.19). Catalysed by steroid 17alpha-monooxygenase / 17alpha-hydroxyprogesterone deacetylase: cyp17a1, 111194069.
2. 17alpha-Hydroxyprogesterone => 11-Deoxycortisol. 17alpha-Hydroxyprogesterone + [Reduced NADPH---hemoprotein reductase] + Oxygen <=> 11-Deoxycortisol + [Oxidized NADPH---hemoprotein reductase] + H2O (R03326, EC 1.14.14.16). Catalysed by steroid 21-monooxygenase: cyp21a2 (103037969).
3. 11-Deoxycortisol => Cortisol. 11-Deoxycortisol + 2 Reduced ferredoxin + Oxygen + 2 H+ <=> Cortisol + 2 Oxidized ferredoxin + H2O (R02843, EC 1.14.15.4). Catalysed by steroid 11beta-monooxygenase: 103026652.
4. Cortisol => Cortisone. Cortisol + NAD+ <=> Cortisone + NADH + H+ (R02834, EC 1.1.1.-). Catalysed by corticosteroid 11-beta-dehydrogenase isozyme 2: hsd11b2 (103026519). Alternatively: Cortisol + NADP+ <=> Cortisone + NADPH + H+ (R02836, EC 1.1.1.146). Catalysed by corticosteroid 11-beta-dehydrogenase isozyme 1: hsd11b1la (103039071).

C19-Steroid hormone biosynthesis (androgen backdoor pathway), pregnenolone => androsterone => dihydrotestosterone (module M00977, partly present):
1. Pregnenolone => 17alpha-Hydroxypregnenolone. Reaction R03783 (cyp17a1, 111194069), as in step 1 of module M00110.
2. 17alpha-Hydroxypregnenolone <=> 17alpha-Hydroxyprogesterone. 17alpha-Hydroxypregnenolone + NAD+ <=> 17alpha-Hydroxyprogesterone + NADH + H+ (R03327, EC 1.1.1.145, 5.3.3.1). Catalysed by 3beta-hydroxy-Delta5-steroid dehydrogenase / steroid Delta-isomerase: hsd3b1.
3. 17alpha-Hydroxyprogesterone => 5alpha-Pregnan-17alpha-ol-3,20-dione. 5alpha-Pregnan-17alpha-ol-3,20-dione + NADP+ <=> 17alpha-Hydroxyprogesterone + NADPH + H+ (R13215, EC 1.3.1.22). Catalysed by 3-oxo-5-alpha-steroid 4-dehydrogenase 1: srd5a1.
4. 5alpha-Pregnan-17alpha-ol-3,20-dione => 5alpha-Pregnane-3alpha,17alpha-diol-20-one. Reaction R13216 or R13217. No gene is listed for this step.
5. 5alpha-Pregnane-3alpha,17alpha-diol-20-one => Androsterone. 5alpha-Pregnane-3alpha,17alpha-diol-20-one + [Reduced NADPH---hemoprotein reductase] + Oxygen <=> Androsterone + Acetate + [Oxidized NADPH---hemoprotein reductase] + H2O (R13218, EC 1.14.14.32). Catalysed by steroid 17alpha-monooxygenase / 17alpha-hydroxyprogesterone deacetylase: cyp17a1, 111194069.
6. Androsterone => Androstan-3alpha,17beta-diol. Androsterone + NADPH + H+ <=> Androstan-3alpha,17beta-diol + NADP+ (R13219, EC 1.1.1.64). Catalysed by testosterone 17beta-dehydrogenase (NADP+): hsd17b3.
7. Androstan-3alpha,17beta-diol => Dihydrotestosterone. Reaction R04330 or R08963. No gene is listed for this step.

C21-Steroid hormone biosynthesis, progesterone => corticosterone/aldosterone (module M00108, partly present):
1. Progesterone => 11-Deoxycorticosterone. Progesterone + [Reduced NADPH---hemoprotein reductase] + Oxygen <=> 11-Deoxycorticosterone + [Oxidized NADPH---hemoprotein reductase] + H2O (R02213, EC 1.14.14.16). Catalysed by steroid 21-monooxygenase: cyp21a2.
2. 11-Deoxycorticosterone => Corticosterone. 11-Deoxycorticosterone + 2 Reduced ferredoxin + Oxygen + 2 H+ <=> Corticosterone + 2 Oxidized ferredoxin + H2O (R03851, EC 1.14.15.4). Catalysed by steroid 11beta-monooxygenase: 103026652.
3. Corticosterone => 18-Hydroxycorticosterone. Reaction R03262. No gene is listed for this step.
4. 18-Hydroxycorticosterone => Aldosterone. Reaction R03263. No gene is listed for this step.

Further reactions:
- Pregnenolone => 21-Hydroxypregnenolone. Pregnenolone + [Reduced NADPH---hemoprotein reductase] + Oxygen <=> 21-Hydroxypregnenolone + [Oxidized NADPH---hemoprotein reductase] + H2O (R03784, EC 1.14.14.16). Catalysed by steroid 21-monooxygenase: cyp21a2.
- 21-Hydroxypregnenolone => 11-Deoxycorticosterone. 21-Hydroxypregnenolone + NAD+ <=> 11-Deoxycorticosterone + NADH + H+ (R04163, EC 1.1.1.145, 5.3.3.1). Catalysed by 3beta-hydroxy-Delta5-steroid dehydrogenase / steroid Delta-isomerase: hsd3b1.
- 11-Deoxycorticosterone => 5alpha-Dihydrodeoxycorticosterone. 11-Deoxycorticosterone + NADPH + H+ <=> 5alpha-Dihydrodeoxycorticosterone + NADP+ (R08954, EC 1.3.1.22). Catalysed by 3-oxo-5-alpha-steroid 4-dehydrogenase 1: srd5a1; 3-oxo-5-alpha-steroid 4-dehydrogenase 2: srd5a2b, srd5a2a; 3-oxo-5-alpha-steroid 4-dehydrogenase 3 / polyprenol reductase: srd5a3.
- Pregnenolone => 3beta-Hydroxypregn-5-en-20-one sulfate. Pregnenolone + Sulfate <=> 3beta-Hydroxypregn-5-en-20-one sulfate + H2O (R08942, EC 3.1.6.2). Catalysed by steryl-sulfatase: sts (103021643).
- Pregnenolone => 7alpha-Hydroxypregnenolone. Pregnenolone + NADPH + H+ + Oxygen <=> 7alpha-Hydroxypregnenolone + NADP+ + H2O (R08943, EC 1.14.14.29). Catalysed by 25/26-hydroxycholesterol 7alpha-hydroxylase: cyp7b1 (103031147).
- Pregnenolone => 3beta-Hydroxypregn-5-en-20-one sulfate. Pregnenolone + 3'-Phosphoadenylyl sulfate <=> 3beta-Hydroxypregn-5-en-20-one sulfate + Adenosine 3',5'-bisphosphate (R08978, EC 2.8.2.2). Catalysed by alcohol sulfotransferase: sult2st2 (103022604), 125783164, sult2st3 (125801052).
- 17alpha-Hydroxypregnenolone => 17alpha,21-Dihydroxypregnenolone. 17alpha-Hydroxypregnenolone + [Reduced NADPH---hemoprotein reductase] + Oxygen <=> 17alpha,21-Dihydroxypregnenolone + [Oxidized NADPH---hemoprotein reductase] + H2O (R04675, EC 1.14.14.16). Catalysed by steroid 21-monooxygenase: cyp21a2.
- 17alpha,21-Dihydroxypregnenolone => 11-Deoxycortisol. 11-Deoxycortisol + H+ + NADH <=> 17alpha,21-Dihydroxypregnenolone + NAD+ (R04849, EC 1.1.1.145, 5.3.3.1). Catalysed by 3beta-hydroxy-Delta5-steroid dehydrogenase / steroid Delta-isomerase: hsd3b1.
- 17alpha,21-Dihydroxypregnenolone => 11beta,17alpha,21-Trihydroxypregnenolone. 17alpha,21-Dihydroxypregnenolone + 2 Reduced ferredoxin + Oxygen + 2 H+ <=> 11beta,17alpha,21-Trihydroxypregnenolone + 2 Oxidized ferredoxin + H2O (R04850, EC 1.14.15.4). Catalysed by steroid 11beta-monooxygenase: 103026652.
- 11beta,17alpha,21-Trihydroxypregnenolone => Cortisol. Cortisol + H+ + NADH <=> 11beta,17alpha,21-Trihydroxypregnenolone + NAD+ (R02840, EC 1.1.1.145, 5.3.3.1). Catalysed by 3beta-hydroxy-Delta5-steroid dehydrogenase / steroid Delta-isomerase: hsd3b1.
- Cortisol => Dihydrocortisol. Dihydrocortisol + NADP+ <=> Cortisol + NADPH + H+ (R02841, EC 1.3.1.3). Catalysed by 3-oxo-5-beta-steroid 4-dehydrogenase: 103027718, 103036813.
- 11beta-Hydroxyandrost-4-ene-3,17-dione => Adrenosterone. 11beta-Hydroxyandrost-4-ene-3,17-dione + NADP+ <=> Adrenosterone + NADPH + H+ (R04758, EC 1.1.1.146). Catalysed by corticosteroid 11-beta-dehydrogenase isozyme 1: hsd11b1la.
- 11beta-Hydroxyandrost-4-ene-3,17-dione => 11beta,17beta-Dihydroxy-4-androsten-3-one. 11beta,17beta-Dihydroxy-4-androsten-3-one + NAD+ <=> 11beta-Hydroxyandrost-4-ene-3,17-dione + NADH + H+ (R08945, EC 1.1.1.62). Catalysed by 17beta-estradiol 17-dehydrogenase: hsd17b1 (103039740); 17beta-estradiol 17-dehydrogenase / very-long-chain 3-oxoacyl-CoA reductase: hsd20b2 (103033448), hsd17b12b (103024613), hsd17b12a (103027081); 17beta-estradiol 17-dehydrogenase / 3alpha(17beta)-hydroxysteroid dehydrogenase (NAD+): hsd17b2; 17beta-estradiol 17-dehydrogenase / 3alpha(17beta)-hydroxysteroid dehydrogenase (NAD+) / 3-oxoacyl-[acyl-carrier protein] reductase alpha subunit: hsd17b8; 17beta-estradiol 17-dehydrogenase / 3beta-hydroxysteroid 3-dehydrogenase: hsd17b7 (103035681).
- 11beta-Hydroxyandrost-4-ene-3,17-dione => 11beta,17beta-Dihydroxy-4-androsten-3-one. 11beta,17beta-Dihydroxy-4-androsten-3-one + NADP+ <=> 11beta-Hydroxyandrost-4-ene-3,17-dione + NADPH + H+ (R08980, EC 1.1.1.62). Catalysed by 17beta-estradiol 17-dehydrogenase: hsd17b1; 17beta-estradiol 17-dehydrogenase / very-long-chain 3-oxoacyl-CoA reductase: hsd20b2, hsd17b12b, hsd17b12a; 17beta-estradiol 17-dehydrogenase / 3alpha(17beta)-hydroxysteroid dehydrogenase (NAD+): hsd17b2; 17beta-estradiol 17-dehydrogenase / 3alpha(17beta)-hydroxysteroid dehydrogenase (NAD+) / 3-oxoacyl-[acyl-carrier protein] reductase alpha subunit: hsd17b8; 17beta-estradiol 17-dehydrogenase / 3beta-hydroxysteroid 3-dehydrogenase: hsd17b7.
- 17alpha-Hydroxyprogesterone => 21-Deoxycortisol. 17alpha-Hydroxyprogesterone + 2 Reduced ferredoxin + Oxygen + 2 H+ <=> 21-Deoxycortisol + 2 Oxidized ferredoxin + H2O (R03329, EC 1.14.15.4). Catalysed by steroid 11beta-monooxygenase: 103026652.
- 21-Deoxycortisol => Cortisol. 21-Deoxycortisol + [Reduced NADPH---hemoprotein reductase] + Oxygen <=> Cortisol + [Oxidized NADPH---hemoprotein reductase] + H2O (R02838, EC 1.14.14.16). Catalysed by steroid 21-monooxygenase: cyp21a2.
- 21-Deoxycortisol => 11beta-Hydroxyandrost-4-ene-3,17-dione. 21-Deoxycortisol + [Reduced NADPH---hemoprotein reductase] + Oxygen <=> 11beta-Hydroxyandrost-4-ene-3,17-dione + Acetate + [Oxidized NADPH---hemoprotein reductase] + H2O (R13460, EC 1.14.14.32). Catalysed by steroid 17alpha-monooxygenase / 17alpha-hydroxyprogesterone deacetylase: cyp17a1, 111194069.
- 17alpha-Hydroxyprogesterone => Androstenedione. 17alpha-Hydroxyprogesterone + [Reduced NADPH---hemoprotein reductase] + Oxygen <=> Androstenedione + Acetate + [Oxidized NADPH---hemoprotein reductase] + H2O (R08518, EC 1.14.14.32). Catalysed by steroid 17alpha-monooxygenase / 17alpha-hydroxyprogesterone deacetylase: cyp17a1, 111194069.
- Androstenedione => 5beta-Androstane-3,17-dione. 5beta-Androstane-3,17-dione + NADP+ <=> H+ + NADPH + Androstenedione (R01835, EC 1.3.1.3). Catalysed by 3-oxo-5-beta-steroid 4-dehydrogenase: 103027718, 103036813.
- Etiocholanolone => Etiocholan-3alpha-ol-17-one 3-glucuronide. Etiocholanolone + UDP-glucuronate <=> Etiocholan-3alpha-ol-17-one 3-glucuronide + UDP (R04352, EC 2.4.1.17). Catalysed by glucuronosyltransferase: 103027829, ugt2a5 (107196805), ugt5d1 (103029275), 103026744, 103043077, 103037073, 125780384, 103045960, 103042764, ugt5f1 (103042458), 103023155, 111188207, 103038811, ugt5g1 (103038246), ugt5e1 (103022609).
- Androstenedione => 11beta-Hydroxyandrost-4-ene-3,17-dione. 2 Reduced adrenal ferredoxin + Androstenedione + Oxygen + 2 H+ <=> 11beta-Hydroxyandrost-4-ene-3,17-dione + 2 Oxidized adrenal ferredoxin + H2O (R02725, EC 1.14.15.4). Catalysed by steroid 11beta-monooxygenase: 103026652.
- Androstenedione => 5alpha-Androstane-3,17-dione. 5alpha-Androstane-3,17-dione + NADP+ <=> Androstenedione + NADPH + H+ (R10242, EC 1.3.1.22). Catalysed by 3-oxo-5-alpha-steroid 4-dehydrogenase 1: srd5a1; 3-oxo-5-alpha-steroid 4-dehydrogenase 2: srd5a2b, srd5a2a; 3-oxo-5-alpha-steroid 4-dehydrogenase 3 / polyprenol reductase: srd5a3.
- Androsterone => Androsterone glucuronide. Androsterone + UDP-glucuronate <=> Androsterone glucuronide + UDP (R02478, EC 2.4.1.17). Catalysed by glucuronosyltransferase: 103027829, ugt2a5, ugt5d1, 103026744, 103043077, 103037073, 125780384, 103045960, 103042764, ugt5f1, 103023155, 111188207, 103038811, ugt5g1, ugt5e1.
- 5alpha-Androstane-3,17-dione => Dihydrotestosterone. 5alpha-Androstane-3,17-dione + NADPH + H+ <=> Dihydrotestosterone + NADP+ (R13220, EC 1.1.1.64). Catalysed by testosterone 17beta-dehydrogenase (NADP+): hsd17b3.
- Cholesterol => Cholesterol sulfate. Cholesterol + Sulfate <=> Cholesterol sulfate + H2O (R08941, EC 3.1.6.2). Catalysed by steryl-sulfatase: sts.
- Cholesterol => Cholesterol sulfate. Cholesterol + 3'-Phosphoadenylyl sulfate <=> Cholesterol sulfate + Adenosine 3',5'-bisphosphate (R08977, EC 2.8.2.2). Catalysed by alcohol sulfotransferase: sult2st2, 125783164, sult2st3.
- 20alpha-Hydroxycholesterol => 17alpha,20alpha-Dihydroxycholesterol. 20alpha-Hydroxycholesterol + [Reduced NADPH---hemoprotein reductase] + Oxygen <=> 17alpha,20alpha-Dihydroxycholesterol + [Oxidized NADPH---hemoprotein reductase] + H2O (R04853, EC 1.14.14.19). Catalysed by steroid 17alpha-monooxygenase / 17alpha-hydroxyprogesterone deacetylase: cyp17a1, 111194069.
- 17alpha,20alpha-Dihydroxycholesterol => 4-Methylpentanal + 17alpha-Hydroxypregnenolone. 17alpha,20alpha-Dihydroxycholesterol + 2 Oxygen + 4 H+ + 4 Reduced adrenal ferredoxin <=> 17alpha-Hydroxypregnenolone + 4-Methylpentanal + 3 H2O + 4 Oxidized adrenal ferredoxin (R04676, EC 1.14.15.6). Catalysed by cholesterol monooxygenase (side-chain-cleaving): 103021835.
- Progesterone => 5alpha-Pregnane-3,20-dione. 5alpha-Pregnane-3,20-dione + NADP+ <=> Progesterone + NADPH + H+ (R02208, EC 1.3.1.22). Catalysed by 3-oxo-5-alpha-steroid 4-dehydrogenase 1: srd5a1; 3-oxo-5-alpha-steroid 4-dehydrogenase 2: srd5a2b, srd5a2a; 3-oxo-5-alpha-steroid 4-dehydrogenase 3 / polyprenol reductase: srd5a3.
- Allopregnanolone => 5alpha-Pregnane-3alpha,17alpha-diol-20-one. Allopregnanolone + [Reduced NADPH---hemoprotein reductase] + Oxygen <=> 5alpha-Pregnane-3alpha,17alpha-diol-20-one + [Oxidized NADPH---hemoprotein reductase] + H2O (R13213, EC 1.14.14.19). Catalysed by steroid 17alpha-monooxygenase / 17alpha-hydroxyprogesterone deacetylase: cyp17a1, 111194069.
- 5alpha-Pregnane-3,20-dione => 5alpha-Pregnan-17alpha-ol-3,20-dione. 5alpha-Pregnane-3,20-dione + [Reduced NADPH---hemoprotein reductase] + Oxygen <=> 5alpha-Pregnan-17alpha-ol-3,20-dione + [Oxidized NADPH---hemoprotein reductase] + H2O (R13212, EC 1.14.14.19). Catalysed by steroid 17alpha-monooxygenase / 17alpha-hydroxyprogesterone deacetylase: cyp17a1, 111194069.
- Progesterone <=> 5beta-Pregnane-3,20-dione. 5beta-Pregnane-3,20-dione + Acceptor <=> Progesterone + Reduced acceptor (R02215, EC 1.3.99.6). Catalysed by 3-oxo-5-beta-steroid 4-dehydrogenase: 103027718, 103036813.
- Progesterone => 11beta-Hydroxyprogesterone. Progesterone + 2 Reduced ferredoxin + Oxygen + 2 H+ <=> 11beta-Hydroxyprogesterone + 2 Oxidized ferredoxin + H2O (R02218, EC 1.14.15.4). Catalysed by steroid 11beta-monooxygenase: 103026652.
- 11beta-Hydroxyprogesterone => Corticosterone. 11beta-Hydroxyprogesterone + [Reduced NADPH---hemoprotein reductase] + Oxygen <=> Corticosterone + [Oxidized NADPH---hemoprotein reductase] + H2O (R03849, EC 1.14.14.16). Catalysed by steroid 21-monooxygenase: cyp21a2.
- Corticosterone => 11-Dehydrocorticosterone. Corticosterone + NAD+ <=> 11-Dehydrocorticosterone + NADH + H+ (R03847, EC 1.1.1.-). Catalysed by corticosteroid 11-beta-dehydrogenase isozyme 2: hsd11b2.
- Corticosterone => 11-Dehydrocorticosterone. Corticosterone + NADP+ <=> 11-Dehydrocorticosterone + NADPH + H+ (R03848, EC 1.1.1.146). Catalysed by corticosteroid 11-beta-dehydrogenase isozyme 1: hsd11b1la.
- 11beta-Hydroxyprogesterone => 21-Deoxycortisol. 21-Deoxycortisol + [Oxidized NADPH---hemoprotein reductase] + H2O <=> 11beta-Hydroxyprogesterone + [Reduced NADPH---hemoprotein reductase] + Oxygen (R04852, EC 1.14.14.19). Catalysed by steroid 17alpha-monooxygenase / 17alpha-hydroxyprogesterone deacetylase: cyp17a1, 111194069.
- Progesterone => 5beta-Pregnane-3,20-dione. Progesterone + NADPH + H+ <=> 5beta-Pregnane-3,20-dione + NADP+ (R02219, EC 1.3.1.3). Catalysed by 3-oxo-5-beta-steroid 4-dehydrogenase: 103027718, 103036813.
- Dehydroepiandrosterone => Dehydroepiandrosterone sulfate. 3'-Phosphoadenylyl sulfate + Dehydroepiandrosterone <=> Adenosine 3',5'-bisphosphate + Dehydroepiandrosterone sulfate (R03405, EC 2.8.2.2). Catalysed by alcohol sulfotransferase: sult2st2, 125783164, sult2st3.
- Dehydroepiandrosterone sulfate => Dehydroepiandrosterone. Dehydroepiandrosterone sulfate + H2O <=> Dehydroepiandrosterone + Sulfate (R03404, EC 3.1.6.2). Catalysed by steryl-sulfatase: sts.
- Androstenediol => Testosterone. Testosterone + H+ + NADH <=> Androstenediol + NAD+ (R02499, EC 1.1.1.145, 5.3.3.1). Catalysed by 3beta-hydroxy-Delta5-steroid dehydrogenase / steroid Delta-isomerase: hsd3b1.
- Testosterone => 5beta-Dihydrotestosterone. 5beta-Dihydrotestosterone + NADP+ <=> Testosterone + NADPH + H+ (R02498, EC 1.3.1.3). Catalysed by 3-oxo-5-beta-steroid 4-dehydrogenase: 103027718, 103036813.
- Testosterone => 19-Hydroxytestosterone. Testosterone + [Reduced NADPH---hemoprotein reductase] + Oxygen <=> 19-Hydroxytestosterone + [Oxidized NADPH---hemoprotein reductase] + H2O (R02501, EC 1.14.14.14). Catalysed by aromatase: cyp19a1a.
- 19-Hydroxytestosterone => 19-Oxotestosterone. 19-Hydroxytestosterone + [Reduced NADPH---hemoprotein reductase] + Oxygen <=> 19-Oxotestosterone + [Oxidized NADPH---hemoprotein reductase] + 2 H2O (R04761, EC 1.14.14.14). Catalysed by aromatase: cyp19a1a.
- 19-Oxotestosterone => Estradiol-17beta. 19-Oxotestosterone + Oxygen + [Reduced NADPH---hemoprotein reductase] <=> Estradiol-17beta + Formate + [Oxidized NADPH---hemoprotein reductase] + H2O (R03087, EC 1.14.14.14). Catalysed by aromatase: cyp19a1a.
- Estradiol-17beta <=> Estrone. Estradiol-17beta + NAD+ <=> Estrone + NADH + H+ (R02352, EC 1.1.1.62). Catalysed by 17beta-estradiol 17-dehydrogenase: hsd17b1; 17beta-estradiol 17-dehydrogenase / very-long-chain 3-oxoacyl-CoA reductase: hsd20b2, hsd17b12b, hsd17b12a; 17beta-estradiol 17-dehydrogenase / 3alpha(17beta)-hydroxysteroid dehydrogenase (NAD+): hsd17b2; 17beta-estradiol 17-dehydrogenase / 3alpha(17beta)-hydroxysteroid dehydrogenase (NAD+) / 3-oxoacyl-[acyl-carrier protein] reductase alpha subunit: hsd17b8; 17beta-estradiol 17-dehydrogenase / 3beta-hydroxysteroid 3-dehydrogenase: hsd17b7.
- 2-Hydroxyestrone => 2-Methoxyestrone. 2-Hydroxyestrone + S-Adenosyl-L-methionine <=> 2-Methoxyestrone + S-Adenosyl-L-homocysteine (R04762, EC 2.1.1.6). Catalysed by catechol O-methyltransferase: 103033266, tomt (103041557).
- 2-Methoxyestrone => 2-Methoxyestrone 3-glucuronide. 2-Methoxyestrone + UDP-glucuronate <=> 2-Methoxyestrone 3-glucuronide + UDP (R04353, EC 2.4.1.17). Catalysed by glucuronosyltransferase: 103027829, ugt2a5, ugt5d1, 103026744, 103043077, 103037073, 125780384, 103045960, 103042764, ugt5f1, 103023155, 111188207, 103038811, ugt5g1, ugt5e1.
- Estrone => 16alpha-Hydroxyestrone. Estrone + H+ + Oxygen + NADPH <=> 16alpha-Hydroxyestrone + NADP+ + H2O (R02356, EC 1.14.14.1). Catalysed by cytochrome P450 family 3 subfamily A: 103030124, 103031034, 125780417, 103024636.
- Estrone => Estrone glucuronide. Estrone + UDP-glucuronate <=> Estrone glucuronide + UDP (R02358, EC 2.4.1.17). Catalysed by glucuronosyltransferase: 103027829, ugt2a5, ugt5d1, 103026744, 103043077, 103037073, 125780384, 103045960, 103042764, ugt5f1, 103023155, 111188207, 103038811, ugt5g1, ugt5e1.
- Estradiol-17beta <=> Estrone. Estradiol-17beta + NADP+ <=> Estrone + NADPH + H+ (R02353, EC 1.1.1.62). Catalysed by 17beta-estradiol 17-dehydrogenase: hsd17b1; 17beta-estradiol 17-dehydrogenase / very-long-chain 3-oxoacyl-CoA reductase: hsd20b2, hsd17b12b, hsd17b12a; 17beta-estradiol 17-dehydrogenase / 3alpha(17beta)-hydroxysteroid dehydrogenase (NAD+): hsd17b2; 17beta-estradiol 17-dehydrogenase / 3alpha(17beta)-hydroxysteroid dehydrogenase (NAD+) / 3-oxoacyl-[acyl-carrier protein] reductase alpha subunit: hsd17b8; 17beta-estradiol 17-dehydrogenase / 3beta-hydroxysteroid 3-dehydrogenase: hsd17b7.
- Estradiol-17beta => 2-Hydroxyestradiol. Estradiol-17beta + H+ + Oxygen + NADH <=> 2-Hydroxyestradiol + NAD+ + H2O (R03088, EC 1.14.14.1). Catalysed by cytochrome P450 family 1 subfamily B1: cyp1b1 (103036816).
- 2-Hydroxyestradiol => 2-Methoxy-17beta-estradiol. 2-Hydroxyestradiol + S-Adenosyl-L-methionine <=> 2-Methoxy-17beta-estradiol + S-Adenosyl-L-homocysteine (R04764, EC 2.1.1.6). Catalysed by catechol O-methyltransferase: 103033266, tomt.
- 2-Methoxy-17beta-estradiol => 2-Methoxy-estradiol-17beta 3-glucuronide. 2-Methoxy-17beta-estradiol + UDP-glucuronate <=> 2-Methoxy-estradiol-17beta 3-glucuronide + UDP (R04354, EC 2.4.1.17). Catalysed by glucuronosyltransferase: 103027829, ugt2a5, ugt5d1, 103026744, 103043077, 103037073, 125780384, 103045960, 103042764, ugt5f1, 103023155, 111188207, 103038811, ugt5g1, ugt5e1.
- Estriol <=> 16alpha-Hydroxyestrone. Estriol + NAD+ <=> 16alpha-Hydroxyestrone + NADH + H+ (R04681, EC 1.1.1.62). Catalysed by 17beta-estradiol 17-dehydrogenase: hsd17b1; 17beta-estradiol 17-dehydrogenase / very-long-chain 3-oxoacyl-CoA reductase: hsd20b2, hsd17b12b, hsd17b12a; 17beta-estradiol 17-dehydrogenase / 3alpha(17beta)-hydroxysteroid dehydrogenase (NAD+): hsd17b2; 17beta-estradiol 17-dehydrogenase / 3alpha(17beta)-hydroxysteroid dehydrogenase (NAD+) / 3-oxoacyl-[acyl-carrier protein] reductase alpha subunit: hsd17b8; 17beta-estradiol 17-dehydrogenase / 3beta-hydroxysteroid 3-dehydrogenase: hsd17b7.
- Estriol <=> 16alpha-Hydroxyestrone. Estriol + NADP+ <=> 16alpha-Hydroxyestrone + NADPH + H+ (R04682, EC 1.1.1.62). Catalysed by 17beta-estradiol 17-dehydrogenase: hsd17b1; 17beta-estradiol 17-dehydrogenase / very-long-chain 3-oxoacyl-CoA reductase: hsd20b2, hsd17b12b, hsd17b12a; 17beta-estradiol 17-dehydrogenase / 3alpha(17beta)-hydroxysteroid dehydrogenase (NAD+): hsd17b2; 17beta-estradiol 17-dehydrogenase / 3alpha(17beta)-hydroxysteroid dehydrogenase (NAD+) / 3-oxoacyl-[acyl-carrier protein] reductase alpha subunit: hsd17b8; 17beta-estradiol 17-dehydrogenase / 3beta-hydroxysteroid 3-dehydrogenase: hsd17b7.
- Estriol => 16-Glucuronide-estriol. UDP-glucuronate + Estriol <=> UDP + 16-Glucuronide-estriol (R04683, EC 2.4.1.17). Catalysed by glucuronosyltransferase: 103027829, ugt2a5, ugt5d1, 103026744, 103043077, 103037073, 125780384, 103045960, 103042764, ugt5f1, 103023155, 111188207, 103038811, ugt5g1, ugt5e1.
- Estradiol-17beta => 2-Hydroxyestradiol. Estradiol-17beta + H+ + Oxygen + NADPH <=> 2-Hydroxyestradiol + NADP+ + H2O (R03090, EC 1.14.14.1). Catalysed by cytochrome P450 family 1 subfamily B1: cyp1b1.
- Estradiol-17beta => Estradiol-17beta 3-glucuronide. Estradiol-17beta + UDP-glucuronate <=> Estradiol-17beta 3-glucuronide + UDP (R03091, EC 2.4.1.17). Catalysed by glucuronosyltransferase: 103027829, ugt2a5, ugt5d1, 103026744, 103043077, 103037073, 125780384, 103045960, 103042764, ugt5f1, 103023155, 111188207, 103038811, ugt5g1, ugt5e1.
- Testosterone => Testosterone glucuronide. Testosterone + UDP-glucuronate <=> Testosterone glucuronide + UDP (R02502, EC 2.4.1.17). Catalysed by glucuronosyltransferase: 103027829, ugt2a5, ugt5d1, 103026744, 103043077, 103037073, 125780384, 103045960, 103042764, ugt5f1, 103023155, 111188207, 103038811, ugt5g1, ugt5e1.
- Dehydroepiandrosterone <=> 16alpha-Hydroxydehydroepiandrosterone. Dehydroepiandrosterone + H+ + Oxygen + NADPH <=> 16alpha-Hydroxydehydroepiandrosterone + NADP+ + H2O (R03408, EC 1.14.14.1). Catalysed by cytochrome P450 family 3 subfamily A: 103030124, 103031034, 125780417, 103024636.
- 16alpha-Hydroxydehydroepiandrosterone => 16alpha-Hydroxyandrost-4-ene-3,17-dione. 16alpha-Hydroxyandrost-4-ene-3,17-dione + H+ + NADH <=> 16alpha-Hydroxydehydroepiandrosterone + NAD+ (R04678, EC 1.1.1.145, 5.3.3.1). Catalysed by 3beta-hydroxy-Delta5-steroid dehydrogenase / steroid Delta-isomerase: hsd3b1.
- Dehydroepiandrosterone => 7alpha-Hydroxydehydroepiandrosterone. Dehydroepiandrosterone + Oxygen + [Reduced NADPH---hemoprotein reductase] <=> 7alpha-Hydroxydehydroepiandrosterone + [Oxidized NADPH---hemoprotein reductase] + H2O (R08961, EC 1.14.14.23). Catalysed by cholesterol 7alpha-monooxygenase: 103044953, cyp7a1 (103040934).
- Aldosterone => 11beta,21-Dihydroxy-3,20-oxo-5beta-pregnan-18-al. 11beta,21-Dihydroxy-3,20-oxo-5beta-pregnan-18-al + NADP+ <=> Aldosterone + NADPH + H+ (R03713, EC 1.3.1.3). Catalysed by 3-oxo-5-beta-steroid 4-dehydrogenase: 103027718, 103036813.
- Cortisone => 17alpha,21-Dihydroxy-5beta-pregnane-3,11,20-trione. 17alpha,21-Dihydroxy-5beta-pregnane-3,11,20-trione + NADP+ <=> Cortisone + NADPH + H+ (R02893, EC 1.3.1.3). Catalysed by 3-oxo-5-beta-steroid 4-dehydrogenase: 103027718, 103036813.
- Tetrahydrocorticosterone => 3alpha,21-Dihydroxy-5beta-pregnane-11,20-dione. Tetrahydrocorticosterone + NADP+ <=> 3alpha,21-Dihydroxy-5beta-pregnane-11,20-dione + NADPH + H+ (R04840, EC 1.1.1.146). Catalysed by corticosteroid 11-beta-dehydrogenase isozyme 1: hsd11b1la.

Other genes on the map:
- dhrs11a (103023849): dehydrogenase/reductase SDR family member 11a [K22970; EC 1.1.1.62, 1.1.1.270]
- 103021948: dehydrogenase/reductase SDR family member 11 [K22970; EC 1.1.1.62, 1.1.1.270]
- 103043000: dehydrogenase/reductase SDR family member 11 [K22970; EC 1.1.1.62, 1.1.1.270]
- 103042688: dehydrogenase/reductase SDR family member 11-like [K22970; EC 1.1.1.62, 1.1.1.270]
- 103042381: dehydrogenase/reductase SDR family member 11 [K22970; EC 1.1.1.62, 1.1.1.270]

Compounds on the reference map, across all species:
Cholesterol; Androstenedione; Progesterone; Estrone; Androsterone; Testosterone; 5alpha-Androstane-3,17-dione; Cortisol; Cortisone; Estradiol-17beta; 18-Hydroxycorticosterone; 17alpha-Hydroxyprogesterone; Dehydroepiandrosterone; Aldosterone; Pregnenolone; Corticosterone; 4-Methylpentanal; Estradiol-17alpha; Estrone 3-sulfate; 11-Deoxycorticosterone; 5alpha-Pregnane-3,20-dione; 11alpha-Hydroxyprogesterone; 5beta-Androstane-3,17-dione; Androstan-3alpha,17beta-diol; Dihydrotestosterone; 6beta-Hydroxy-17beta-estradiol; 20alpha-Hydroxy-4-pregnen-3-one; Androstenediol; Etiocholanolone; 17alpha,20alpha-Dihydroxypregn-4-en-3-one; Dehydroepiandrosterone sulfate; Testololactone; 17alpha-Hydroxypregnenolone; 16alpha-Hydroxydehydroepiandrosterone; 16alpha-Hydroxyandrost-4-ene-3,17-dione; Estriol; 11beta-Hydroxyandrost-4-ene-3,17-dione; Adrenosterone; 19-Hydroxyandrost-4-ene-3,17-dione; 7alpha-Hydroxytestosterone; 5beta-Dihydrotestosterone; 19-Hydroxytestosterone; 19-Oxotestosterone; 7alpha-Hydroxyandrost-4-ene-3,17-dione; 19-Oxoandrost-4-ene-3,17-dione; 2-Hydroxyestrone; 2-Methoxyestrone; 16alpha-Hydroxyestrone; 2-Hydroxyestradiol; 2-Methoxy-17beta-estradiol; 17alpha,21-Dihydroxy-5beta-pregnane-3,11,20-trione; Tetrahydrocortisone; Dihydrocortisol; Urocortisol; 11beta,21-Dihydroxy-3,20-oxo-5beta-pregnan-18-al; 3alpha,11beta,21-Trihydroxy-20-oxo-5beta-pregnan-18-al; 11beta,21-Dihydroxy-5beta-pregnane-3,20-dione; Tetrahydrocorticosterone; 21-Hydroxy-5beta-pregnane-3,11,20-trione; 3alpha,21-Dihydroxy-5beta-pregnane-11,20-dione; 5beta-Pregnane-3,20-dione; Pregnanolone; Cortolone; Cortol; 3alpha,20alpha,21-Trihydroxy-5beta-pregnan-11-one; Pregnanediol; 21-Hydroxypregnenolone; 17alpha,21-Dihydroxypregnenolone; 11-Deoxycortisol; 11beta,17alpha,21-Trihydroxypregnenolone; 11-Dehydrocorticosterone; 21-Deoxycortisol; 11beta-Hydroxyprogesterone; 17alpha,20alpha-Dihydroxycholesterol; 20alpha-Hydroxycholesterol; 20alpha,22beta-Dihydroxycholesterol; 22(R)-Hydroxycholesterol; Estradiol-17beta 3-glucuronide; 16-Glucuronide-estriol; Estradiol-17beta 3-sulfate; 2-Methoxyestrone 3-sulfate; 2-Methoxyestradiol-17beta 3-sulfate; 2-Methoxy-estradiol-17beta 3-glucuronide; 2-Methoxyestrone 3-glucuronide; Estrone glucuronide; Testosterone glucuronide; Androsterone glucuronide; Etiocholan-3alpha-ol-17-one 3-glucuronide; Allopregnanolone; Allotetrahydrodeoxycorticosterone; 7alpha-Hydroxypregnenolone; Aldosterone hemiacetal; 5alpha-Dihydrodeoxycorticosterone; 5alpha-Pregnan-20alpha-ol-3-one; 5alpha-Pregnane-3alpha,20alpha-diol; Cholesterol sulfate; 3beta-Hydroxypregn-5-en-20-one sulfate; 7alpha-Hydroxydehydroepiandrosterone; 11beta,17beta-Dihydroxy-4-androsten-3-one; 5alpha-Pregnan-17alpha-ol-3,20-dione; 5alpha-Pregnane-3alpha,17alpha-diol-20-one

Modules complete in this genome:
- Steroid hormone biosynthesis, cholesterol => pregnenolone => progesterone (M00107)
- C21-Steroid hormone biosynthesis, progesterone => cortisol/cortisone (M00109)
- C19/C18-Steroid hormone biosynthesis, pregnenolone => androstenedione => estrone (M00110)
- C19-Steroid hormone biosynthesis, pregnenolone => testosterone => dihydrotestosterone (M00976)

Related pathways:
- Steroid biosynthesis
